N(7)-methylguanine-tRNA biosynthesis in Sphingomonas guangdongensis

Class: tRNA modification. Proteins placed by automatic annotation (unreviewed entries).

Member: tRNA (guanine(46)-N(7))-methyltransferase (EC 2.1.1.33). Genes: trmB (SAMN06297144_0871, A0A285QJ12)
  guanosine(46) in tRNA + S-adenosyl-L-methionine = N(7)-methylguanosine(46) in tRNA + S-adenosyl-L-homocysteine [RHEA:42708]
